MapMan bin: Cellular respiration > tricarboxylic acid cycle > succinate dehydrogenase complex > components > component SDH7
Species: Asparagus officinalis
Database: MapMan bin assignment (PLAZA 5.0)
Identifier: 2.3.6.1.7
Parent bin: Cellular respiration > tricarboxylic acid cycle > succinate dehydrogenase complex > components

Genes assigned to this bin (2):
- evm.TU.AsparagusV1_04.967.V1.1
- evm.TU.AsparagusV1_10.265.V1.1
